Organism: Weissella paramesenteroides ATCC 33313. Proteins placed by automatic annotation (unreviewed entries).

Sub-pathway: D-xylulose 5-phosphate from L-arabinose (bacterial route)
Step 1 of 3: L-arabinose isomerase (EC 5.3.1.4). Genes: araA (HMPREF0877_0541, C5R996)
  beta-L-arabinopyranose = L-ribulose [RHEA:14821]

Pathway: L-arabinose degradation via L-ribulose (carbohydrate degradation) in Weissella paramesenteroides ATCC 33313.
